Succinyl-CoA degradation in Athelia psychrophila

Class: Ketone metabolism. Proteins placed by automatic annotation (unreviewed entries).

Sub-pathway: acetoacetyl-CoA from succinyl-CoA
Step 1 of 1: 3-oxoacid CoA-transferase (EC 2.8.3.5). Genes: FIBSPDRAFT_944077 (A0A166VB08)
  a 3-oxo acid + succinyl-CoA = a 3-oxoacyl-CoA + succinate [RHEA:24564]
